A KEGG organism pathway
Organism: Meleagris gallopavo (turkey) (Eukaryotes > Animals > Birds > Galliformes)
The steps and any description are KEGG's general ones. This genome's genes are matched to them by orthology.

Interactions and regulation (reference wiring, genes placed by orthology)
The complex of WASF1 + ABI2 + NCKAP1/NCKAP1L + CYFIP2/CYFIP1 activates ARPC5 group (ARPC5, ARPC5L, ARPC3, ARPC1A, ARPC1B, ACTR3, ACTR3B, ACTR2, ARPC2).
ARPC5 group activates ACTB/ACTG1/100542800 [ACTB_G1].
WNT16 group (WNT16, WNT4, WNT1, WNT2, WNT2B, WNT3A, WNT3, WNT5B, WNT5A, WNT6, WNT7B, WNT7A, WNT8A, WNT8B, WNT10A, WNT11, WNT9A, WNT9B, 100538380 [WNT11]) activates the complex of LRP6/LRP5 + FZD9 group (FZD9, FZD10, FZD2, FZD5, FZD8, FZD3, FZD7, FZD1, FZD4, FZD6, 104916481 [FZD1_7]).
The complex of LRP6/LRP5 + FZD9 group activates DVL3/DVL1.
DVL3/DVL1 inhibits the complex of GSK3B + AXIN1/AXIN2 + APC/APC2/104915165 [APC].
CDH2 group (CDH2, CDH4, CDH5, CDH6, CDH8, CDH9, CDH10, CDH11, CDH12, CDH13, CDH15, CDH17, CDH18, CDH20, CDH19, CDH23, CDH22, LOC100547026, LOC100543356, 104910149 [CDH10], 104912907 [CDH11], 104913062 [CDH1]) dissociates from CTNND1/CTNND2 and CTNNB1.
CTNND1/CTNND2 activates VAV3/VAV2/VAV1.
CTNND1/CTNND2 inhibits RHOA.
VAV3/VAV2/VAV1 activates CDC42 and RAC1/RAC2/RAC3.
RHOA activates ROCK1/ROCK2.
ROCK1/ROCK2 indirectly activates CHUK/IKBKB.
CHUK/IKBKB phosphorylates NFKBIA.
NFKBIA dissociates from NFKB1.
CTNNB1 indirectly activates CTNNB1.
CTNNB1 dissociates from CTNNA3 group (CTNNA3, CTNNA1, CTNNA2, 100541755 [CTNNA]).
CTNNB1 activates the complex of LEF1 group (LEF1, TCF7, TCF7L2, TCF7L1) + CREBBP/EP300.
CTNNA3 group inhibits CHUK/IKBKB.
GSK3B inhibits CTNNB1 by phosphorylation.
The complex of LOC100546766/100546919 [PCDHA] + LOC100550010 group (LOC100550010, LOC104913214, LOC104915500, LOC104917301, LOC109364822, 116217192 [PCDHB], LOC116217198, LOC146543295, LOC146543296, LOC146543297, LOC146543300) + LOC100544252/100540301 [PCDHGB] inhibits PTK2B and PTK2.
PTK2B inhibits RAC1/RAC2/RAC3.
PTK2B inhibits GSK3B by phosphorylation.
RAC1/RAC2/RAC3 activates WASF1.
LOC100544252 indirectly activates AXIN1/AXIN2.
AXIN1/AXIN2 activates the complex of GSK3B + APC/APC2/104915165 [APC] + CSNK1A1.
LOC100544252/100540301 [PCDHGB] inhibits CTNNB1.
PPP1R1B inhibits PPP1CB/PPP1CC/PPP1CA.
CDH2 group binds CTNNB1, JUP and CTNND1/CTNND2.
CDH2 group activates EGFR/ERBB2, FGFR1, MET, FLT4/KDR, IGF1R and PDGFRA/PDGFRB.
CTNND1/CTNND2 activates ARHGAP35.
ARHGAP35 inhibits RHOA.
JUP binds CTNNA3 group.
CTNNA3 group binds LIMD1/WTIP, ACTB/ACTG1/100542800 [ACTB_G1] and FMN1 group (FMN1, AFDN, LIMA1, TJP1, VCL, ACTN1, 104911161 [FMN1]).
CTNNA3 group activates the complex of WWC1 + NF2/LOC100549590.
LIMD1/WTIP indirectly activates the complex of TEAD4/TEAD3 + YAP1/WWTR1/104917587 [YAP1].
LIMD1/WTIP inhibits the complex of LATS1/LATS2 + MOB1B/MOB1A.
The complex of LATS1/LATS2 + MOB1B/MOB1A inhibits the complex of TEAD4/TEAD3 + YAP1/WWTR1/104917587 [YAP1] by phosphorylation.
FMN1 group binds ACTB/ACTG1/100542800 [ACTB_G1].
CTNNB1 binds CTNNA3 group.
WWC1 activates the complex of LATS1/LATS2 + MOB1B/MOB1A.
NF2/LOC100549590 activates the complex of SAV1 + STK3.
The complex of SAV1 + STK3 activates LATS1/LATS2 by phosphorylation.
PCDH7 group (PCDH7, PCDH11X, PCDH1, PCDH9, PCDH20) inhibits PPP1CB/PPP1CC/PPP1CA and CTNNB1.
PCDH19 group (PCDH19, PCDH18, PCDH8, PCDH12, PCDH17, PCDH10, LOC100546611) indirectly activates the complex of GSK3B + APC/APC2/104915165 [APC] + CSNK1A1.
PCDH19 group activates TAOK1/TAOK3.
PCDH19 group binds CDH2/CDH11/104912907 [CDH11].
TAOK1/TAOK3 activates MAP2K3 by phosphorylation.
MAP2K3 activates MAPK12 group (MAPK12, MAPK11, MAPK14, MAPK13) by phosphorylation.
MAPK12 group activates the complex of CDH2 + PCDH19 group + TAOK1/TAOK3.
EGFR/ERBB2 indirectly activates RRAS2 group (RRAS2, MRAS, HRAS, KRAS, NRAS).
RRAS2 group activates RAF1.
RAF1 activates MAP2K1/MAP2K2 by phosphorylation.
MAP2K1/MAP2K2 activates MAPK1 by phosphorylation.
PCDH19 group binds CDH2 and the complex of WASF1 + ABI2 + NCKAP1/NCKAP1L + CYFIP2/CYFIP1.
The complex of WASF1 + ABI2 + NCKAP1/NCKAP1L + CYFIP2/CYFIP1 activates ARPC5 group.
ACTB/ACTG1/100542800 [ACTB_G1] indirectly activates CDH2 and GABRR3 group (GABRR3, GABRR2, GABRR1, GABRA1, GABRA6, GABRA4, GABRA2, GABRA5, GABRB1, GABRB2, GABRB3, GABRD, GABRG2, GABRG1, GABRG3, GABRP, 100543162 [GABRA], 104914152 [GABRD], 100543628 [GABRE], 100544139 [GABRP], LOC100543007).
PCDH19 group binds GABRR3 group.
ERBIN inhibits SHOC2.
SHOC2 activates RRAS2 group.
PKP1 inhibits the complex of YWHAZ group (YWHAZ, YWHAQ, YWHAB, YWHAE, YWHAH, YWHAG) + YAP1/WWTR1/104917587 [YAP1].
PKP2 indirectly activates YAP1/WWTR1/104917587 [YAP1].
PCDH15 binds CDH23.
CDH23 binds USH1G/LOC100548747.
USH1G/LOC100548747 binds MYO1G group (MYO1G, MYO1D, MYO1H, MYO1E, MYO1A, MYO1B, MYO1F, MYO1C, MYO7A).
CDH23 binds PCDH15.
PCDH15 binds the complex of LHFPL6 group (LHFPL6, LHFPL2, LHFPL4, LHFPL5, LHFPL3) + TMIE + CIB2.
WNT16 group activates the complex of LRP6/LRP5 + FZD9 group.
The complex of LRP6/LRP5 + FZD9 group indirectly activates CTNNB1.
CTNNB1 activates the complex of LEF1 group + CREBBP/EP300.
The complex of DSG2/LOC100543458 + 100543299 [DSC2] binds the complex of PKP3/PKP1/PKP2 + DSP + JUP.
The complex of DSG2/LOC100543458 + 100543299 [DSC2] indirectly activates GJA1 and SCN3B group (SCN3B, SCN1B, SCN2B, SCN4B).
The complex of PKP3/PKP1/PKP2 + DSP + JUP binds KRT18 group (KRT18, KRT23, KRT8, DES, VIM, 100540871 [KRT1], 100541022 [KRT1], 100541175 [KRT1], 100542101 [KRT1], 100542253 [KRT1], 100542562 [KRT1], 100542876 [KRT1], 100543030 [KRT1], 100543185 [KRT1], 100543496 [KRT1], 104909301 [KRT1], 100543615 [KRT2], 100544079 [KRT2], 100544113 [KRT2], 100544391 [KRT2], 100544550 [KRT2], 100544709 [KRT2], 100544862 [KRT2], 100545013 [KRT2], 100545164 [KRT2], 100545322 [KRT2], 100545478 [KRT2], 100545632 [KRT2], 104910877 [KRT2], 104910878 [KRT2], 109367489 [KRT2], 116216608 [KRT2]).
JUP inhibits CTNNB1.
DCHS2/DCHS1 binds FAT4.
FAT4 binds AMOTL2/AMOTL1, the complex of MPDZ + PALS1 and ATN1/RERE.
CELSR3 group (CELSR3, CELSR2, CELSR1, 100547657 [CELSR2], 104917408 [CELSR1]) binds the complex of CELSR3 group + VANGL2/VANGL1.
FAT2/FAT3/FAT1 binds ATN1/RERE, ABI2 group (ABI2, NCKAP1, NCKAP1L, CYFIP2, CYFIP1, WASF1) and EVL/ENAH.
VANGL2/VANGL1 activates PRICKLE2/PRICKLE1/109370400 [PRICKLE].
WNT5B group (WNT5B, WNT5A, WNT11, 100538380 [WNT11]) activates the complex of CELSR3 group + FZD9 group.
The complex of CELSR3 group + FZD9 group activates the complex of DVL3/DVL1 + ANKRD6.
The complex of DVL3/DVL1 + ANKRD6 activates DAAM1/DAAM2.
The complex of DVL3/DVL1 + ANKRD6 indirectly activates RAC1/RAC2/RAC3.
DAAM1/DAAM2 dissociates from RHOA.
RHOA indirectly activates MAPK9/MAPK10/MAPK8.
RAC1/RAC2/RAC3 indirectly activates MAPK9/MAPK10/MAPK8.

Genes
WNT2 (100545665): LOW QUALITY PROTEIN: protein Wnt-2 [K00182]
WNT2B (100551435): protein Wnt-2b [K00182]
WNT3A (100547574): protein Wnt-3a [K00312]
WNT3 (100549905): protein Wnt-3b [K00312]
WNT4 (100547391): protein Wnt-4 [K00408]
WNT5B (100544120): protein Wnt-5b [K00444]
WNT5A (100546517): protein Wnt-5a [K00444]
WNT6 (100540128): protein Wnt-6 isoform X1 [K00445]
WNT7B (100542203): protein Wnt-7b [K00572]
WNT7A (100542958): protein Wnt-7a [K00572]
WNT8A (100539004): LOW QUALITY PROTEIN: protein Wnt-8a [K00714]
WNT8B (100545216): protein Wnt-8b [K00714]
WNT9A (100540276): protein Wnt-9a [K01064]
WNT9B (100549597): protein Wnt-9b [K01064]
WNT10A (100539047): protein Wnt-10a [K01357]
100538380: protein Wnt-11b-like isoform X1 [K01384]
WNT11 (100544486): protein Wnt-11 [K01384]
WNT16 (100544116): protein Wnt-16 [K01558]
APC (100543145): adenomatosis polyposis coli protein [K02085]
APC2 (100544685): LOW QUALITY PROTEIN: adenomatous polyposis coli protein 2 [K02085]
104915165: adenomatous polyposis coli protein [K02085]
CTNNB1 (100541972): catenin beta-1 isoform X1 [K02105]
AXIN1 (100539162): axin 1 [K02157]
FZD2 (100550954): frizzled-2 [K02235]
FZD3 (100539241): LOW QUALITY PROTEIN: frizzled-3 [K02329]
DVL3 (100542700): LOW QUALITY PROTEIN: segment polarity protein dishevelled homolog DVL-3 [K02353]
DVL1 (100542715): segment polarity protein dishevelled homolog DVL-1 isoform X1 [K02353]
FZD4 (100551449): frizzled-4 [K02354]
FZD5 (100538891): frizzled-5 [K02375]
FZD8 (100550240): frizzled-8 [K02375]
FZD6 (100548950): frizzled-6 [K02376]
FZD7 (100550955): frizzled-7 [K02432]
FZD1 (104911467): frizzled-1 [K02432]
104916481: frizzled-1-like [K02432]
NFKB1 (100547165): nuclear factor NF-kappa-B p105 subunit isoform X1 [K02580]
TCF7 (100544924): transcription factor 7 [K02620]
HRAS (100546858): GTPase HRas [K02833]
FZD9 (100547034): frizzled-9 [K02842]
FZD10 (100549231): frizzled-10 [K02842]
LRP6 (100544535): low-density lipoprotein receptor-related protein 6 isoform X1 [K03068]
LRP5 (100548748): low-density lipoprotein receptor-related protein 5 [K03068]
GSK3B (100545864): glycogen synthase kinase-3 beta isoform X1 [K03083; EC 2.7.11.26]
WNT1 (104916364): protein Wnt-1 [K03209]
EGFR (100543252): epidermal growth factor receptor isoform X1 [K04361; EC 2.7.10.1]
FGFR1 (100547498): fibroblast growth factor receptor 1 isoform X1 [K04362; EC 2.7.10.1]
PDGFRA (100542010): platelet-derived growth factor receptor alpha [K04363; EC 2.7.10.1]
RAF1 (100541264): RAF proto-oncogene serine/threonine-protein kinase isoform X1 [K04366; EC 2.7.11.1]
MAP2K1 (100543421): dual specificity mitogen-activated protein kinase kinase 1 isoform X2 [K04368; EC 2.7.12.2]
MAP2K2 (100551337): dual specificity mitogen-activated protein kinase kinase 2 isoform X2 [K04369; EC 2.7.12.2]
MAPK1 (100543845): mitogen-activated protein kinase 1 [K04371; EC 2.7.11.24]
AXIN2 (100541268): axin 2 [K04385]
RAC1 (100548156): ras-related C3 botulinum toxin substrate 1 [K04392]
CDC42 (100546318): cell division control protein 42 homolog isoform X2 [K04393]
STK3 (100547673): serine/threonine-protein kinase 3 [K04412]
TAOK1 (100544416): serine/threonine-protein kinase TAO1 [K04429; EC 2.7.11.1]
TAOK3 (100545343): serine\/threonine-protein kinase TAO3 isoform X1 [K04429; EC 2.7.11.1]
MAP2K3 (100542290): dual specificity mitogen-activated protein kinase kinase 3 [K04432; EC 2.7.12.2]
MAPK9 (100541011): mitogen-activated protein kinase 9 isoform X1 [K04440; EC 2.7.11.24]
MAPK10 (100542628): mitogen-activated protein kinase 10 isoform X1 [K04440; EC 2.7.11.24]
MAPK8 (100547737): mitogen-activated protein kinase 8 isoform X2 [K04440; EC 2.7.11.24]
MAPK12 (100540259): mitogen-activated protein kinase 12 [K04441; EC 2.7.11.24]
MAPK11 (100540416): mitogen-activated protein kinase 11 isoform X1 [K04441; EC 2.7.11.24]
MAPK14 (100546830): mitogen-activated protein kinase 14 isoform X1 [K04441; EC 2.7.11.24]
MAPK13 (100546983): mitogen-activated protein kinase 13 isoform X1 [K04441; EC 2.7.11.24]
CHUK (100542478): inhibitor of nuclear factor kappa-B kinase subunit alpha [K04467; EC 2.7.11.10]
TCF7L1 (104917108): transcription factor 7-like 1 [K04490]
TCF7L2 (100545943): transcription factor 7-like 2 [K04491]
LEF1 (100542839): lymphoid enhancer-binding factor 1 [K04492]
CREBBP (100542241): LOW QUALITY PROTEIN: CREB-binding protein [K04498; EC 2.3.1.48]
EP300 (100543704): histone acetyltransferase p300 [K04498; EC 2.3.1.48]
PSEN1 (100548338): presenilin-1 [K04505; EC 3.4.23.-]
VANGL2 (100543280): vang-like [K04510]
VANGL1 (100546784): vang-like [K04510]
PRICKLE2 (100549685): prickle [K04511]
PRICKLE1 (100549958): prickle [K04511]
109370400: prickle [K04511]
DAAM1 (100546650): LOW QUALITY PROTEIN: disheveled-associated activator of morphogenesis 1 [K04512]
DAAM2 (100548077): disheveled-associated activator of morphogenesis 2 isoform X1 [K04512]
RHOA (100547488): transforming protein RhoA [K04513]
ROCK1 (100539446): rho-associated protein kinase 1 [K04514; EC 2.7.11.39]
PSEN2 (100547513): presenilin-2 isoform X1 [K04522; EC 3.4.23.-]
CELSR1 (100550939): LOW QUALITY PROTEIN: cadherin EGF LAG seven-pass G-type receptor 1 [K04600]
104917408: cadherin EGF LAG seven-pass G-type receptor 1-like [K04600]
100547657: LOW QUALITY PROTEIN: cadherin EGF LAG seven-pass G-type receptor 2 [K04601]
CELSR2 (104916827): LOW QUALITY PROTEIN: cadherin EGF LAG seven-pass G-type receptor 2-like [K04601]
CELSR3 (100549738): cadherin EGF LAG seven-pass G-type receptor 3 [K04602]
NFKBIA (100549878): NF-kappa-B inhibitor alpha [K04734]
SCN1B (116217635): voltage-gated sodium channel type I beta [K04845]
SCN2B (104914365): voltage-gated sodium channel type II beta [K04846]
SCN3B (116217452): voltage-gated sodium channel type III beta [K04847]
SCN4B (100545451): voltage-gated sodium channel type IV beta [K04848]
ERBB2 (100550880): LOW QUALITY PROTEIN: receptor tyrosine-protein kinase erbB-2 [K05083; EC 2.7.10.1]
IGF1R (100539720): LOW QUALITY PROTEIN: insulin-like growth factor 1 receptor [K05087; EC 2.7.10.1]
PDGFRB (100550611): platelet-derived growth factor receptor beta [K05089; EC 2.7.10.1]
FLT4 (100543111): vascular endothelial growth factor receptor 3 isoform X1 [K05097; EC 2.7.10.1]
KDR (100542630): vascular endothelial growth factor receptor 2 [K05098; EC 2.7.10.1]
MET (100544894): hepatocyte growth factor receptor [K05099; EC 2.7.10.1]
RYK (100541106): inactive tyrosine-protein kinase RYK isoform X1 [K05128; EC 2.7.10.1]
104912645: tyrosine-protein kinase RYK [K05128; EC 2.7.10.1]
GABRA1 (100541526): gamma-aminobutyric acid receptor subunit alpha-1 [K05175]
GABRA6 (100543015): gamma-aminobutyric acid receptor subunit alpha-6 [K05175]
100543162: gamma-aminobutyric acid receptor subunit alpha-3 isoform X1 [K05175]
GABRA4 (100546032): gamma-aminobutyric acid receptor subunit alpha-4 [K05175]
GABRA2 (100546188): gamma-aminobutyric acid receptor subunit alpha-2 isoform X1 [K05175]
GABRA5 (100550578): gamma-aminobutyric acid receptor subunit alpha-5 [K05175]
GABRB1 (100545879): gamma-aminobutyric acid receptor subunit beta-1 [K05181]
GABRB2 (100547800): gamma-aminobutyric acid receptor subunit beta-2 isoform X1 [K05181]
GABRB3 (100550887): gamma-aminobutyric acid receptor subunit beta-3 isoform X1 [K05181]
GABRD (100538913): gamma-aminobutyric acid receptor subunit delta [K05184]
104914152: gamma-aminobutyric acid receptor subunit delta [K05184]
100543628: gamma-aminobutyric acid receptor subunit gamma-4 [K05185]
GABRG2 (100541372): gamma-aminobutyric acid receptor subunit gamma-2 isoform X1 [K05186]
GABRG1 (100546343): gamma-aminobutyric acid receptor subunit gamma-1 [K05186]
GABRG3 (100550732): LOW QUALITY PROTEIN: gamma-aminobutyric acid receptor subunit gamma-3 [K05186]
GABRP (100539522): gamma-aminobutyric acid receptor subunit pi [K05189]
100544139: gamma-aminobutyric acid receptor subunit pi-like isoform X1 [K05189]
GABRR3 (100539127): gamma-aminobutyric acid receptor subunit rho-3 [K05190]
GABRR2 (100540835): gamma-aminobutyric acid receptor subunit rho-2 isoform X4 [K05190]
GABRR1 (100541243): gamma-aminobutyric acid receptor subunit rho-1 [K05190]
LOC100543007 (100543007): gamma-aminobutyric acid receptor subunit beta-4 isoform X1 [K05192]
ATN1 (100548938): atrophin-1 (dentatorubral-pallidoluysian atrophy protein) [K05626]
RERE (100544577): LOW QUALITY PROTEIN: arginine-glutamic acid dipeptide repeats protein-like [K05628]
104913062: cadherin-1 [K05689]
CTNND1 (100551052): catenin (cadherin-associated protein), delta 1 [K05690]
CTNNA3 (100539767): catenin alpha-3 isoform X1 [K05691]
100541755: catenin alpha-2 [K05691]
CTNNA1 (100550456): catenin alpha-1 [K05691]
CTNNA2 (104910913): catenin alpha [K05691]
ACTB (100303677): actin, cytoplasmic 1 [K05692]
100542800: actin, cytoplasmic type 5 [K05692]
ACTG1 (100544583): actin, cytoplasmic 2-like [K05692]
ACTN1 (100539916): alpha-actinin-1 isoform X3 [K05699]
VCL (100302597): vinculin [K05700]
TJP1 (100542752): tight junction protein ZO-1 [K05701]
AFDN (100546394): afadin [K05702]
PTK2 (104910467): focal adhesion kinase 1 isoform X4 [K05725; EC 2.7.10.2]
VAV3 (100539361): guanine nucleotide exchange factor VAV3 [K05730]
VAV2 (100541220): guanine nucleotide exchange factor VAV2 isoform X3 [K05730]
VAV3 (104912296): guanine nucleotide exchange factor VAV3 [K05730]
VAV1 (104915730): proto-oncogene vav-like [K05730]
ARHGAP35 (104916818): LOW QUALITY PROTEIN: rho GTPase-activating protein 35 [K05732]
ENAH (100547100): LOW QUALITY PROTEIN: protein enabled homolog [K05746]
CYFIP2 (100541932): cytoplasmic FMR1-interacting protein 2 [K05749]
CYFIP1 (109363687): LOW QUALITY PROTEIN: cytoplasmic FMR1-interacting protein 1 [K05749]
NCKAP1 (100541002): nck-associated protein 1 isoform X1 [K05750]
NCKAP1L (100545969): nck-associated protein 1-like [K05750]
ABI2 (100543472): abl interactor 2 isoform X1 [K05751]
WASF1 (100544489): wiskott-Aldrich syndrome protein family member 1 [K05753]
ARPC5 (100540489): actin-related protein 2/3 complex subunit 5 [K05754]
ARPC5L (104913721): actin-related protein 2/3 complex subunit 5-like protein [K05754]
ARPC3 (100539007): actin-related protein 2/3 complex subunit 3 [K05756]
ARPC1A (100539675): actin-related protein 2/3 complex subunit 1A isoform X1 [K05757]
ARPC1B (100539832): actin-related protein 2/3 complex subunit 1B isoform X1 [K05757]
ARPC2 (100541974): actin-related protein 2/3 complex subunit 2 [K05758]
PTK2B (100549921): protein-tyrosine kinase 2-beta isoform X3 [K05871; EC 2.7.10.2]
PALS1 (100541300): MAGUK p55 subfamily member 5 [K06091]
MPDZ (100551186): multiple PDZ domain protein [K06095]
AMOTL2 (100540953): angiomotin like [K06104]
AMOTL1 (100547357): angiomotin like [K06104]
NCSTN (100549548): nicastrin [K06171]
APH1A (100539269): gamma-secretase subunit APH-1 [K06172]
LOC104914811 (104914811): gamma-secretase subunit APH-1 [K06172]
PPP1CB (100544698): serine/threonine-protein phosphatase PP1-beta catalytic subunit [K06269; EC 3.1.3.16]
PPP1CC (100546973): serine/threonine-protein phosphatase PP1-gamma catalytic subunit [K06269; EC 3.1.3.16]
PPP1CA (100550782): serine/threonine-protein phosphatase PP1-alpha catalytic subunit [K06269; EC 3.1.3.16]
CDH5 (100544769): cadherin-5 [K06533]
YWHAE (100550664): 14-3-3 protein epsilon isoform X1 [K06630]
MOB1B (100544334): MOB kinase activator 1 [K06685]
MOB1A (100547149): MOB kinase activator 1 [K06685]
ADAM10 (100545069): disintegrin and metalloproteinase domain-containing protein 10-like [K06704; EC 3.4.24.81]
CDH2 (100542837): cadherin-2 [K06736]
LOC100547026 (100547026): B-cadherin [K06796]
CDH4 (100544203): cadherin-4 [K06797]
CDH6 (100547624): cadherin-6 [K06798]
LOC100543356 (100543356): cadherin-7 [K06799]
CDH8 (100546462): cadherin-8 isoform X1 [K06800]
CDH9 (100548539): cadherin-9 [K06801]
CDH10 (100547929): cadherin-10 [K06802]
104910149: cadherin-10-like [K06802]
CDH11 (100546309): cadherin-11 [K06803]
104912907: cadherin-11-like [K06803]
CDH12 (100549460): cadherin-12 [K06804]
CDH18 (100549613): cadherin-18 isoform X1 [K06805]
CDH19 (100543199): cadherin-19 isoform X1 [K06806]
CDH20 (100547006): cadherin-20 isoform X1 [K06807]
CDH13 (100539158): cadherin-13 isoform X1 [K06808]
CDH15 (146543513): cadherin-15 isoform X1 [K06809]
CDH17 (100543972): cadherin-17 [K06811]
CDH22 (100549441): cadherin-22 [K06812]
CDH23 (100544447): cadherin-23 [K06813]
IKBKB (100542558): inhibitor of nuclear factor kappa-B kinase subunit beta [K07209; EC 2.7.11.10]
GJA1 (100548233): gap junction alpha-1 protein [K07372]
DSG2 (100544546): LOW QUALITY PROTEIN: desmoglein-2 [K07597]
LOC100543458 (100543458): desmoglein-4 [K07599]
100543299: desmocollin-2 isoform X1 [K07601]
KRT18 (100539099): LOW QUALITY PROTEIN: keratin, type I cytoskeletal 18 [K07604]
100540871: keratin, type I cytoskeletal 19-like [K07604]
100541022: LOW QUALITY PROTEIN: keratin, type I cytoskeletal 19-like [K07604]
100541175: keratin, type I cytoskeletal 13-like [K07604]
100542101: keratin, type I cytoskeletal 12-like [K07604]
100542253: keratin, type I cytoskeletal 20 [K07604]
KRT23 (100542406): keratin, type I cytoskeletal 23 [K07604]
100542562: LOW QUALITY PROTEIN: keratin, type I cytoskeletal 16-like [K07604]
100542876: keratin, type I cytoskeletal 9-like isoform X2 [K07604]
100543030: keratin, type I cytoskeletal 19-like [K07604]
100543185: keratin, type I cytoskeletal 13-like [K07604]
100543496: keratin, type I cytoskeletal 14 isoform X1 [K07604]
104909301: keratin, type I cytoskeletal 13-like [K07604]
100543615: keratin, type II cytoskeletal 5-like [K07605]
100544079: keratin, type II cytoskeletal 1-like [K07605]
100544113: keratin, type II cytoskeletal 4-like [K07605]
100544391: keratin, type II cytoskeletal 73-like [K07605]
100544550: keratin, type II cytoskeletal 6B-like [K07605]
100544709: keratin, type II cytoskeletal 5-like [K07605]
100544862: keratin, type II cytoskeletal 6A-like [K07605]
100545013: keratin, type II cytoskeletal 75-like [K07605]
100545164: keratin, type II cytoskeletal 5-like [K07605]
100545322: keratin, type II cytoskeletal cochleal [K07605]
100545478: keratin, type II cytoskeletal cochleal-like [K07605]
100545632: keratin, type II cytoskeletal 80 [K07605]
104910877: keratin, type II cytoskeletal 3-like [K07605]
104910878: keratin, type II cytoskeletal 6C-like [K07605]
KRT8 (104916840): keratin, type II cytoskeletal 8 isoform X1 [K07605]
109367489: keratin, type II cytoskeletal 7-like [K07605]
116216608: keratin, type II cytoskeletal 3-like [K07605]
VIM (100545887): vimentin [K07606]
DES (100538429): desmin [K07610]
KRAS (100151750): GTPase KRas [K07827]
NRAS (104914532): GTPase NRas [K07828]
RRAS2 (100547062): ras-related protein R-Ras2 [K07830]
MRAS (100544446): ras-related protein M-Ras [K07831]
RAC2 (100547045): ras-related C3 botulinum toxin substrate 2 isoform X1 [K07860]
RAC3 (100544672): ras-related C3 botulinum toxin substrate 3 isoform X1 [K07861]
LATS1 (100539393): serine/threonine-protein kinase LATS1 isoform X2 [K08791; EC 2.7.11.1]
LATS2 (100550733): serine/threonine-protein kinase LATS2 [K08791; EC 2.7.11.1]
CSNK1A1 (100544726): casein kinase I isoform X1 [K08957; EC 2.7.11.1]
TEAD4 (100541391): transcriptional enhancer factor TEF-3 isoform X1 [K09448]
TEAD3 (100546219): transcriptional enhancer factor TEF-5 isoform X4 [K09448]
JUP (100543340): junction plakoglobin [K10056]
MYO1G (100538838): unconventional myosin-Ig isoform X2 [K10356]
MYO1D (100538917): unconventional myosin-Id [K10356]
MYO1H (100539217): unconventional myosin-Ih isoform X1 [K10356]
MYO1E (100544299): unconventional myosin-Ie [K10356]
MYO1A (100545088): unconventional myosin-Ia [K10356]
MYO1B (100545272): unconventional myosin-Ib [K10356]
MYO1F (100545299): unconventional myosin-If [K10356]
MYO1C (100550817): unconventional myosin-Ic [K10356]
MYO7A (100543555): unconventional myosin-VIIa [K10359]
FMN1 (100544496): formin [K10367]
104911161: formin [K10367]
DSP (100540737): desmoplakin isoform X1 [K10381]
PKP1 (100549903): plakophilin-1 [K10387]
PKP2 (100541032): plakophilin-2 [K12642]
ERBIN (100539943): erbb2-interacting protein [K12796]
PPP1R1B (100542567): protein phosphatase 1 regulatory subunit 1B [K15494]
YWHAZ (100548134): 14-3-3 protein zeta/delta [K16197]
YWHAQ (100548331): 14-3-3 protein theta [K16197]
YWHAB (100548364): 14-3-3 protein beta/alpha [K16197]
YWHAH (100540297): 14-3-3 protein eta [K16198]
YWHAG (100544201): 14-3-3 protein gamma [K16198]
LOC100546766 (100546766): protocadherin alpha-C2-like isoform X3 [K16493]
100546919: protocadherin alpha-C1 [K16493]
LOC100550010 (100550010): protocadherin beta-4-like [K16494]
LOC104913214 (104913214): protocadherin beta-15-like [K16494]
LOC104915500 (104915500): protocadherin beta-15-like [K16494]
LOC104917301 (104917301): protocadherin beta-15-like [K16494]
LOC109364822 (109364822): protocadherin beta-4-like [K16494]
116217192: putative protocadherin beta-18 [K16494]
LOC116217198 (116217198): protocadherin beta-15-like [K16494]
LOC146543295 (146543295): protocadherin beta-15-like [K16494]
LOC146543296 (146543296): protocadherin beta-15-like [K16494]
LOC146543297 (146543297): protocadherin beta-15-like [K16494]
LOC146543300 (146543300): protocadherin beta-15-like [K16494]
100540301: protocadherin gamma-B1-like [K16496]
LOC100544252 (100544252): protocadherin gamma-C5 isoform X1 [K16497]
PCDH7 (100539704): protocadherin-7 isoform X1 [K16498]
PCDH11X (100539924): protocadherin-11 X-linked isoform X1 [K16498]
PCDH1 (100549686): protocadherin-1 isoform X1 [K16498]
PCDH9 (100550325): protocadherin-9 isoform X1 [K16498]
PCDH20 (100550635): protocadherin-20 [K16498]
PCDH19 (100539615): protocadherin-19 isoform X1 [K16499, K28837]
PCDH18 (100540634): protocadherin-18 isoform X1 [K16499]
PCDH8 (100542778): protocadherin-8 isoform X1 [K16499, K28835]
LOC100546611 (100546611): protocadherin-10-like [K16499, K28836]
PCDH12 (100550299): protocadherin-12 [K16499]
PCDH17 (100551402): protocadherin-17 [K16499]
PCDH10 (104910554): protocadherin-10 [K16499, K28836]
PCDH15 (100540020): protocadherin-15 isoform X4 [K16500]
FAT2 (100547184): protocadherin Fat 2 [K16506, K28839]
FAT3 (100549351): protocadherin Fat 3 isoform X1 [K16506]
FAT1 (100549464): protocadherin Fat 1 isoform X3 [K16506]
DCHS2 (100545983): LOW QUALITY PROTEIN: protocadherin-23 [K16507]
DCHS1 (100551201): protocadherin-16 isoform X1 [K16507]
FAT4 (100549770): protocadherin Fat 4 [K16669]
LIMD1 (100542743): LIM domain-containing protein [K16682]
WTIP (100542858): LIM domain-containing protein [K16682]
NF2 (100549435): merlin [K16684]
LOC100549590 (100549590): merlin-like [K16684]
WWC1 (100540762): protein KIBRA [K16685]
SAV1 (100541762): scaffold protein salvador [K16686]
YAP1 (100544949): transcriptional coactivator YAP1 [K16687]
104917587: transcriptional coactivator YAP1 [K16687]
WWTR1 (100545336): WW domain-containing transcription regulator protein 1 [K16820]
ACTR2 (100538720): actin-related protein 2 [K17260]
ROCK2 (100538826): rho-associated protein kinase 2 isoform X1 [K17388; EC 2.7.11.39]
ACTR3 (100538994): actin-related protein 3 [K18584]
ACTR3B (100545482): actin-related protein 3B isoform X1 [K18584]
SHOC2 (100547738): leucine-rich repeat protein SHOC2 [K19613]
ANKRD6 (100539596): ankyrin repeat domain-containing protein 6 [K21435]
LOC100548747 (100548747): harmonin [K21877]
USH1G (100540714): Usher syndrome type-1G protein [K21878]
LIMA1 (100541027): LIM domain and actin-binding protein 1 isoform X1 [K23026]
EVL (100546249): Ena/VASP-like protein [K23487]
CTNND2 (100538880): catenin delta-2 [K23491]
CIB2 (100551475): calcium and integrin-binding protein 2 [K23837]
LHFPL6 (100539590): LHFPL tetraspan subfamily member protein [K23893]
LHFPL2 (100541950): LHFPL tetraspan subfamily member protein [K23893]
LHFPL4 (100542288): LHFPL tetraspan subfamily member protein [K23893]
LHFPL5 (100544681): LHFPL tetraspan subfamily member protein [K23893]
LHFPL3 (146545202): LHFPL tetraspan subfamily member protein [K23893]
TMIE (100550032): transmembrane inner ear expressed protein [K23907]
PKP3 (100540380): plakophilin 3 [K28841]

Name of this pathway: Cadherin signaling - Meleagris gallopavo (turkey)
KEGG pathway mgp04519
